MapMan bin: Cell cycle organisation > mitosis and meiosis > chromatin condensation > condensin II complex
Species: Brachypodium distachyon
Database: MapMan bin assignment (PLAZA 5.0)
Identifier: 13.3.1.3
Parent bin: Cell cycle organisation > mitosis and meiosis > chromatin condensation
Child terms with annotated genes: Cell cycle organisation > mitosis and meiosis > chromatin condensation > condensin II complex > component CAP-D2B (1); Cell cycle organisation > mitosis and meiosis > chromatin condensation > condensin II complex > component CAP-G2 (1); Cell cycle organisation > mitosis and meiosis > chromatin condensation > condensin II complex > component CAP-H2 (1)

Cell cycle organisation > mitosis and meiosis > chromatin condensation > condensin II complex > component CAP-D2B (1):
LOC100822261

Cell cycle organisation > mitosis and meiosis > chromatin condensation > condensin II complex > component CAP-G2 (1):
LOC100828868

Cell cycle organisation > mitosis and meiosis > chromatin condensation > condensin II complex > component CAP-H2 (1):
LOC100834147
